# Rorc
Organism: Rattus norvegicus (translated from human by orthology)
Modification: phosphorylation

Substrates and sites (the sources may list a subunit or partner of the modifying enzyme):
1. Eif4ebp1: Thr35 [HPRD, KEA, PhosphoSite, phosphoELM; PMID 11777913, 18669648, 20068231, 10405182]; Thr44 [HPRD, KEA, PhosphoSite, phosphoELM; PMID 11777913, 18669648, 19413330, 20068231, 10405182]